Organism: Oceanisphaera arctica. Proteins placed by automatic annotation (unreviewed entries).

Member: long-chain-fatty-acyl-CoA reductase (EC 1.2.1.50). Genes: UN63_03875 (A0A2P5TPU5)
  a long-chain fatty aldehyde + NADP(+) + CoA = a long-chain fatty acyl-CoA + NADPH + H(+) [RHEA:15437]

Pathway: fatty acid reduction for biolumincescence (lipid metabolism) in Oceanisphaera arctica.
